L-cysteine biosynthesis in Microcella frigidaquae

Class: Amino-acid biosynthesis. Proteins placed by automatic annotation (unreviewed entries).

Sub-pathway: L-cysteine from L-homocysteine and L-serine
Step 1 of 2: cystathionine beta-synthase (EC 4.2.1.22). Genes: BJ959_001853 (A0A840XNE8)
  L-homocysteine + L-serine = L,L-cystathionine + H2O [RHEA:10112]
